Organism: Morus notabilis
Source: PlantRegMap
Method: promoter motif matches that lie in conserved elements or pass the FunTFBS conservation filter

Targets with a functional binding site (FunTFBS) (3):
L484_004813, L484_007175, L484_026576

Targets with a motif in a conserved element (27):
L484_000845, L484_016907, L484_015854, L484_018642, L484_026703, L484_002546, L484_007711, L484_019773, L484_025703, L484_005270, L484_017132, L484_017995, L484_012853, hypothetical, L484_010388, L484_015682, L484_005875, L484_017001, L484_025645, L484_018057, L484_020814, L484_009762, L484_010349, L484_020154, L484_012413,
L484_024761, L484_017762

Regulon: L484_009043 targets
